Gravity sensing and statolith sedimentation

Organism: Sesamum indicum
Source: Plant Reactome R-SIN-9924494; GO: gravitropism (GO:0009630)

Inferred computationally, by protein orthology, from the curated rice pathway; names of forms and residue numbers follow that pathway's proteins.

Parent pathway: Root gravitropism; Shoot gravitropism: development, growth, and architecture of shoot in response to gravity

Steps (the source gives no order; links and order are inferred where one step's product is used by another):

Step 1. PIN2 [endosome] PIN2 [plasma membrane]
Equation: PIN2 (EIR1) [endosome] -> EIR1 [plasma membrane]
Activated by: Homologues of VLN2 [cytosol]
Where:
  Homologues of VLN2 = any of VLN2 (SIN_1018619), VLN2 (SIN_1023516)
Leads to: step 2

Step 2. Auxin efflux transport (plasma membrane)
Equation: IAA(-) [cytosol] -> IAA(-) [periplasmic space]
Catalyst: EIR1 [plasma membrane]
Where:
  IAA(-) = indole-3-acetate
Follows, from another pathway: Polar auxin transport

Participating genes (3): EIR1, SIN_1018619, SIN_1023516